Adenosylcobalamin biosynthesis in Hymenobacter taeanensis

Class: Cofactor biosynthesis. Proteins placed by automatic annotation (unreviewed entries).

Sub-pathway: adenosylcobalamin from cob(II)yrinate a,c-diamide
Step 2 of 7: corrinoid adenosyltransferase (EC 2.5.1.17). Genes: HMJ29_02130 (A0A6M6BF65)
  2 cob(II)alamin + reduced [electron-transfer flavoprotein] + 2 ATP = 2 adenosylcob(III)alamin + 2 triphosphate + oxidized [electron-transfer flavoprotein] + 3 H(+) [RHEA:28671]
  2 cob(II)yrinate a,c diamide + reduced [electron-transfer flavoprotein] + 2 ATP = 2 adenosylcob(III)yrinate a,c-diamide + 2 triphosphate + oxidized [electron-transfer flavoprotein] + 3 H(+) [RHEA:11528]
